Pathway: Oxidative phosphorylation - Etheostoma spectabile (orangethroat darter)
KEGG pathway esp00190
Organism: Etheostoma spectabile (orangethroat darter) (Eukaryotes > Animals > Fishes > other Teleostei)
Projected from a reference pathway through KEGG orthologs, so not all of it need apply to this organism.
Class: Metabolism > Energy metabolism

Reactions:
Succinate + Quinone => Fumarate + Hydroquinone. Quinone + Succinate <=> Hydroquinone + Fumarate (R02164, EC 1.3.5.1). Catalysed by succinate dehydrogenase (ubiquinone) flavoprotein subunit: sdha (116690945); succinate dehydrogenase (ubiquinone) iron-sulfur subunit: sdhb (116687693), 116693098; succinate dehydrogenase (ubiquinone) cytochrome b560 subunit: sdhc (116698689); succinate dehydrogenase (ubiquinone) membrane anchor subunit: sdhd (116680483).
Ubiquinone + NADH + H+ => Ubiquinol + NAD+. Ubiquinone + NADH + H+ + 4 H+ <=> Ubiquinol + NAD+ + 4 H+ (R11945, EC 7.1.1.2). Catalysed by NADH-ubiquinone oxidoreductase chain 1: ND1 (40141426); NADH-ubiquinone oxidoreductase chain 2: ND2 (40141429); NADH-ubiquinone oxidoreductase chain 3: ND3 (40141438); NADH-ubiquinone oxidoreductase chain 4: ND4 (40141415); NADH-ubiquinone oxidoreductase chain 4L: ND4L (40141439); NADH-ubiquinone oxidoreductase chain 5: ND5 (40141442); NADH-ubiquinone oxidoreductase chain 6: ND6 (40141417); NADH dehydrogenase (ubiquinone) Fe-S protein 1: 116673750, ndufs1 (116698356); NADH dehydrogenase (ubiquinone) Fe-S protein 2: 116707062, 116707441; NADH dehydrogenase (ubiquinone) Fe-S protein 3: ndufs3 (116691563); NADH dehydrogenase (ubiquinone) Fe-S protein 7: ndufs7 (116695026); NADH dehydrogenase (ubiquinone) Fe-S protein 8: ndufs8b (116696342), ndufs8a (116704154); NADH dehydrogenase (ubiquinone) flavoprotein 1: 116690648, ndufv1 (116701666); NADH dehydrogenase (ubiquinone) flavoprotein 2: ndufv2 (116699419).
Ubiquinone + Succinate <=> Ubiquinol + Fumarate (R13223, EC 1.3.5.1). Catalysed by succinate dehydrogenase (ubiquinone) flavoprotein subunit: sdha; succinate dehydrogenase (ubiquinone) iron-sulfur subunit: sdhb, 116693098.

Other genes on the map:
116694821: cytochrome b-c1 complex subunit Rieske, mitochondrial-like [K00411; EC 7.1.1.8]
uqcrfs1 (116702647): cytochrome b-c1 complex subunit Rieske, mitochondrial-like [K00411; EC 7.1.1.8]
CYTB (40141443): cytochrome b [K00412]
cyc1 (116687820): ubiquinol-cytochrome c reductase cytochrome c1 subunit [K00413]
uqcrc1 (116688631): ubiquinol-cytochrome c reductase core subunit 1 [K00414]
uqcrc2b (116670940): cytochrome b-c1 complex subunit 2, mitochondrial-like isoform X1 [K00415]
uqcrc2a (116702941): cytochrome b-c1 complex subunit 2, mitochondrial-like [K00415]
uqcrb (116701400): ubiquinol-cytochrome c reductase subunit 7 [K00417]
116688925: LOW QUALITY PROTEIN: cytochrome b-c1 complex subunit 8-like [K00418]
uqcrq (116697166): cytochrome b-c1 complex subunit 8-like [K00418]
uqcr10 (116704370): ubiquinol-cytochrome c reductase subunit 9 [K00419]
ppa1a (116670792): inorganic pyrophosphatase-like [K01507; EC 3.6.1.1]
ppa2 (116697762): inorganic pyrophosphatase 2, mitochondrial [K01507; EC 3.6.1.1]
ppa1b (116704985): inorganic pyrophosphatase [K01507; EC 3.6.1.1]
116691811: potassium-transporting ATPase alpha chain 1 [K01542; EC 7.2.2.19]
atp4b (116699051): potassium-transporting ATPase subunit beta [K01543; EC 7.2.2.19]
ATP8 (40141437): ATP synthase F0 subunit 8 [K02125]
ATP6 (40141411): ATP synthase F0 subunit 6 [K02126]
atp5pb (116692761): F-type H+-transporting ATPase subunit b [K02127]
atp5mc3a (116697651): ATP synthase F(0) complex subunit C3, mitochondrial [K02128]
atp5mc1 (116702821): ATP synthase F(0) complex subunit C3, mitochondrial-like [K02128]
atp5mf (116703108): F-type H+-transporting ATPase subunit f [K02130]
atp5pf (116673945): F-type H+-transporting ATPase subunit 6 [K02131]
116689881: F-type H+-transporting ATPase subunit alpha [K02132]
atp5f1a (116704794): F-type H+-transporting ATPase subunit alpha [K02132]
atp5f1b (116673823): ATP synthase subunit beta, mitochondrial [K02133; EC 7.1.2.2]
atp5f1d (116695089): F-type H+-transporting ATPase subunit delta [K02134]
atp5f1e (116693010): F-type H+-transporting ATPase subunit epsilon [K02135]
atp5f1c (116672871): F-type H+-transporting ATPase subunit gamma [K02136]
atp5po (116697224): F-type H+-transporting ATPase subunit O [K02137]
116698616: F-type H+-transporting ATPase subunit d [K02138]
atp5pd (116703049): F-type H+-transporting ATPase subunit d [K02138]
atp5mg (116700394): F-type H+-transporting ATPase subunit g [K02140]
atp6v1h (116699301): V-type H+-transporting ATPase subunit H [K02144]
atp6v1ab (116672551): V-type proton ATPase catalytic subunit A [K02145; EC 7.1.2.2]
116700584: V-type proton ATPase catalytic subunit A-like [K02145; EC 7.1.2.2]
atp6v0d1 (116688046): V-type proton ATPase subunit d 1 [K02146]
atp6v1b2a (116705649): V-type proton ATPase subunit B, brain isoform [K02147]
atp6v1c2 (116670198): V-type H+-transporting ATPase subunit C [K02148]
atp6v1c1 (116690931): V-type H+-transporting ATPase subunit C [K02148]
atp6v1c1b (116701372): V-type H+-transporting ATPase subunit C [K02148]
atp6v1d (116706046): V-type H+-transporting ATPase subunit D [K02149]
atp6v0e1 (116696650): V-type H+-transporting ATPase subunit e [K02153]
116671508: V-type proton ATPase 116 kDa subunit a-like isoform X1 [K02154]
atp6v0a2b (116689406): V-type proton ATPase 116 kDa subunit a [K02154]
116697096: V-type proton ATPase 116 kDa subunit a-like isoform X1 [K02154]
atp6v0a1a (116702307): V-type proton ATPase 116 kDa subunit a isoform X1 [K02154]
116704593: V-type proton ATPase 116 kDa subunit a-like isoform X1 [K02154]
COX1 (40141434): cytochrome c oxidase subunit I [K02256; EC 7.1.1.9]
cox10 (116671074): protoheme IX farnesyltransferase, mitochondrial [K02257; EC 2.5.1.141]
cox15 (116704960): cytochrome c oxidase assembly protein COX15 homolog [K02259; EC 1.17.99.9]
cox17 (116697666): cytochrome c oxidase copper chaperone [K02260]
COX2 (40141436): cytochrome c oxidase subunit II [K02261]
COX3 (40141412): cytochrome c oxidase subunit III [K02262]
cox6b1 (116671794): cytochrome c oxidase subunit 6B1-like [K02267]
116701567: cytochrome c oxidase subunit 6B1-like [K02267]
cox6c (116688456): cytochrome c oxidase subunit 6c [K02268]
cox7a1 (116685311): cytochrome c oxidase subunit 7A2, mitochondrial-like [K02270]
cox7a2b (116706828): cytochrome c oxidase subunit 7A2, mitochondrial [K02270]
cox7b (116701130): cytochrome c oxidase subunit 7b [K02271]
cox7c (116690045): cytochrome c oxidase subunit 7c [K02272]
cox8b (116694597): cytochrome c oxidase subunit 8B, mitochondrial-like [K02273]
atp6v0b (116698534): V-type H+-transporting ATPase 21kDa proteolipid subunit [K03661]
atp6ap1b (116692734): V-type H+-transporting ATPase S1 subunit [K03662]
ndufs4 (116689686): NADH dehydrogenase (ubiquinone) Fe-S protein 4 [K03937]
ndufs5 (116701896): NADH dehydrogenase (ubiquinone) Fe-S protein 5 [K03938]
ndufs6 (116701623): NADH dehydrogenase (ubiquinone) Fe-S protein 6 [K03939]
ndufa1 (116696761): NADH dehydrogenase (ubiquinone) 1 alpha subcomplex subunit 1 [K03945]
ndufa2 (116678811): NADH dehydrogenase (ubiquinone) 1 alpha subcomplex subunit 2 [K03946]
ndufa3 (116691518): NADH dehydrogenase (ubiquinone) 1 alpha subcomplex subunit 3 [K03947]
ndufa5 (116673244): NADH dehydrogenase (ubiquinone) 1 alpha subcomplex subunit 5 [K03949]
ndufa6 (116702470): NADH dehydrogenase (ubiquinone) 1 alpha subcomplex subunit 6 [K03950]
ndufa7 (116696018): NADH dehydrogenase (ubiquinone) 1 alpha subcomplex subunit 7 [K03951]
ndufa8 (116703958): NADH dehydrogenase (ubiquinone) 1 alpha subcomplex subunit 8 [K03952]
ndufa9a (116693767): NADH dehydrogenase (ubiquinone) 1 alpha subcomplex subunit 9 [K03953]
ndufa10 (116689811): NADH dehydrogenase (ubiquinone) 1 alpha subcomplex subunit 10 [K03954]
ndufab1b (116702342): NADH dehydrogenase (ubiquinone) 1 alpha/beta subcomplex 1, acyl-carrier protein [K03955]
ndufa11 (116695209): NADH dehydrogenase (ubiquinone) 1 alpha subcomplex subunit 11 [K03956]
ndufb1 (116706864): NADH dehydrogenase (ubiquinone) 1 beta subcomplex subunit 1 [K03957]
ndufb2 (116673312): NADH dehydrogenase (ubiquinone) 1 beta subcomplex subunit 2 [K03958]
ndufb3 (116698739): NADH dehydrogenase (ubiquinone) 1 beta subcomplex subunit 3 [K03959]
ndufb4 (116672258): NADH dehydrogenase (ubiquinone) 1 beta subcomplex subunit 4 [K03960]
ndufb5 (116696288): NADH dehydrogenase (ubiquinone) 1 beta subcomplex subunit 5 [K03961]
ndufb6 (116706721): NADH dehydrogenase (ubiquinone) 1 beta subcomplex subunit 6 [K03962]
ndufb7 (116700294): NADH dehydrogenase (ubiquinone) 1 beta subcomplex subunit 7 [K03963]
ndufb8 (116670800): NADH dehydrogenase (ubiquinone) 1 beta subcomplex subunit 8 [K03964]
ndufb9 (116692281): NADH dehydrogenase (ubiquinone) 1 beta subcomplex subunit 9 [K03965]
ndufb10 (116702530): NADH dehydrogenase (ubiquinone) 1 beta subcomplex subunit 10 [K03966]
ndufc1 (116669844): NADH dehydrogenase (ubiquinone) 1 subunit C1 [K03967]
ndufc2 (116672496): NADH dehydrogenase (ubiquinone) 1 subunit C2 [K03968]
116698216: cytochrome c [K08738]
116705015: cytochrome c [K08738]
ndufb11 (116691942): NADH dehydrogenase (ubiquinone) 1 beta subcomplex subunit 11 [K11351]
ndufa12 (116673370): NADH dehydrogenase (ubiquinone) 1 alpha subcomplex subunit 12 [K11352]
ndufa13 (116699534): NADH dehydrogenase (ubiquinone) 1 alpha subcomplex subunit 13 [K11353]
lhpp (116670795): phospholysine phosphohistidine inorganic pyrophosphate phosphatase [K11725; EC 3.6.1.1, 3.1.3.-]

Modules complete in this genome:
NADH:ubiquinone oxidoreductase, mitochondria (M00142)
NADH dehydrogenase (ubiquinone) Fe-S protein/flavoprotein complex, mitochondria (M00143)
NADH dehydrogenase (ubiquinone) 1 beta subcomplex (M00147)
Succinate dehydrogenase (ubiquinone) (M00148)
Cytochrome bc1 complex respiratory unit (M00151)
